7-cyano-7-deazaguanine biosynthesis in Epilithonimonas vandammei

Class: Purine metabolism. Proteins placed by automatic annotation (unreviewed entries).

Member: 6-carboxytetrahydropterin synthase (EC 4.1.2.50). Genes: EIB74_06615 (A0A3G8Y2Q5)
  7,8-dihydroneopterin 3'-triphosphate + H2O = 6-carboxy-5,6,7,8-tetrahydropterin + triphosphate + acetaldehyde + 2 H(+) [RHEA:27966]
Member: 7-carboxy-7-deazaguanine synthase (EC 4.3.99.3). Genes: queE (EIB74_02230, A0A3G8Y0W4)
  6-carboxy-5,6,7,8-tetrahydropterin + H(+) = 7-carboxy-7-carbaguanine + NH4(+) [RHEA:27974]
